# Protein modification > targeting peptide maturation > mitochondrion > MPP mitochondrial signal peptidase heterodimer

Organism: Anthoceros agrestis
Source: MapMan bin assignment (PLAZA 5.0)

Protein modification > targeting peptide maturation > mitochondrion > MPP mitochondrial signal peptidase heterodimer > subunit alpha (1):
- AagrBONN_evm.TU.Sc2ySwM_228.3629

Protein modification > targeting peptide maturation > mitochondrion > MPP mitochondrial signal peptidase heterodimer > subunit beta (1):
- AagrBONN_evm.TU.Sc2ySwM_228.4053

Identifier: 18.11.2.2
Parent bin: Protein modification > targeting peptide maturation > mitochondrion
Child terms with annotated genes: Protein modification > targeting peptide maturation > mitochondrion > MPP mitochondrial signal peptidase heterodimer > subunit alpha (1); Protein modification > targeting peptide maturation > mitochondrion > MPP mitochondrial signal peptidase heterodimer > subunit beta (1)
